EMBL GEMs Thalassobius mediterraneus CECT 5383: Lysine metabolism
Organism: Thalassobius mediterraneus CECT 5383
16 reactions and 11 genes.
The model file names no subsystems; reactions are grouped by the subsystem or pathway that their identifiers have in BiGG, VMH, KEGG or MetaCyc, so a group may be only a fragment of its pathway.

- L-Lysine + O2 => CO2 + H+ + H2O + 5-Aminopentanamide in the cytosol. Lysine oxygenase (EC 1.13.12.2), no gene assigned.
- H2O + 5-Aminopentanamide => 5-Aminopentanoate + Ammonia in the cytosol. APENTAMAH (EC 3.5.1.30), encoded by WP_058318831.1.
- 2-Oxoglutarate + 5-Aminopentanoate <=> L-Glutamate + 5-Oxopentanoate in the cytosol. 5-aminopentanoate:2-oxoglutarate aminotransferase (EC 2.6.1.48), no gene assigned.
- L-Glutamate + 2 Oxoadipate <=> 2-Oxoglutarate + L 2 Aminoadipate in the cytosol. 2 aminoadipate transaminase (EC 2.6.1.39), no gene assigned.
- 2-Oxoglutarate + D-Lysine <=> D-Glutamate + 6-Amino-2-oxohexanoate in the cytosol. D Lysine2 oxoglutarate aminotransferase, no gene assigned.
- 6-Amino-2-oxohexanoate <=> H2O + Delta1-Piperideine-2-carboxylate in the cytosol. PPD2CSPp spontaneous cyclization reaction, no gene assigned.
- H+ + NADPH + Delta1-Piperideine-2-carboxylate => NADP+ + L-Pipecolate in the cytosol. L PipecolateNADP 2 oxidoreductase (EC 1.5.1.21), encoded by WP_058318228.1.
- O2 + L-Pipecolate => H+ + Hydrogen peroxide + 2,3,4,5-Tetrahydropyridine-2-carboxylate in the cytosol. L Pipecolateoxygen 1 6 oxidoreductase (EC 1.5.3.7), encoded by WP_082645410.1.
- H+ + H2O + 2,3,4,5-Tetrahydropyridine-2-carboxylate <=> L 2 Aminoadipate 6 semialdehyde in the cytosol. AAPSAS (EC 1.2.1.31, 1.4.1.18), no gene assigned.
- H2O + NAD+ + L 2 Aminoadipate 6 semialdehyde => 2 H+ + NADH + L 2 Aminoadipate in the cytosol. L-aminoadipate-semialdehyde dehydrogenase (NADH) (EC 1.2.1.31), encoded by WP_058318181.1.
- H2O + NAD+ + 5-Oxopentanoate => 2 H+ + NADH + Glutarate in the cytosol. Glutarate-semialdehyde:NAD+ oxidoreductase (EC 1.2.1.20), encoded by WP_058318502.1 or WP_058319319.1 or WP_058320006.1.
- ATP + CoA + Glutarate => ADP + Phosphate + Glutaryl-CoA in the cytosol. Glutaryl-CoA synthetase (EC 6.2.1.6), encoded by WP_058317207.1.
- FAD + H+ + Glutaryl-CoA => Crotonoyl-CoA + CO2 + FADH2 in the cytosol. Glutaryl-CoA dehydrogenase (citosol) (EC 1.3.99.7), encoded by WP_058317337.1.
- L-Lysine <=> D-Lysine in the cytosol. Lysine racemase (EC 5.1.1.9), no gene assigned.
- H+ + 2 Oxoadipate + Lipoamide => CO2 + S-Glutaryldihydrolipoamide in the cytosol. 2 Oxoadipatelipoamde 2 oxidoreductase decarboxylating and acceptor succinylating (EC 1.2.4.2), encoded by WP_058317205.1.
- CoA + S-Glutaryldihydrolipoamide => Dihydrolipoamide + Glutaryl-CoA in the cytosol. Glutaryl CoAdihydrolipoamide S succinyltransferase (EC 2.3.1.61), encoded by WP_058317206.1.